Pathway: Glycerophospholipid metabolism - Candidatus Ecksteinia adelgidicola
KEGG pathway eag00564
Organism: Candidatus Ecksteinia adelgidicola (Prokaryotes > Bacteria > other Gammaproteobacteria > unclassified Gammaproteobacteria)
Derived from the reference map by orthology, which does not show that the pathway is active here.
Class: Metabolism > Lipid metabolism

Phosphatidylethanolamine (PE) biosynthesis, PA => PS => PE (module M00093, complete in this genome):
Step 1: Phosphatidate => CDP-diacylglycerol. CTP + Phosphatidate <=> Diphosphate + CDP-diacylglycerol (R01799, EC 2.7.7.41). Catalysed by phosphatidate cytidylyltransferase: cdsA (F7X37_00444).
Step 2: CDP-diacylglycerol => Phosphatidylserine. CDP-diacylglycerol + L-Serine <=> CMP + Phosphatidylserine (R01800, EC 2.7.8.8). Catalysed by CDP-diacylglycerol---serine O-phosphatidyltransferase: pssA (F7X37_00388).
Step 3: Phosphatidylserine => Phosphatidylethanolamine. Phosphatidylserine <=> Phosphatidylethanolamine + CO2 (R02055, EC 4.1.1.65). Catalysed by phosphatidylserine decarboxylase: psd (F7X37_00033).

Compounds on the reference map, across all species:
Acyl-CoA; L-Serine; Acetaldehyde; sn-Glycerol 3-phosphate; Glycerone phosphate; Choline; Phosphatidylcholine; Ethanolamine; CDP-diacylglycerol; CDP-choline; Phosphatidylglycerol; Ethanolamine phosphate; Phosphatidylethanolamine; Phosphatidate; CDP-glycerol; CDP-ethanolamine; Choline phosphate; sn-Glycerol 1-phosphate; 1,2-Diacyl-sn-glycerol; sn-Glycero-3-phosphocholine; 1-Acyl-sn-glycerol 3-phosphate; 1-Phosphatidyl-D-myo-inositol; N-Methylethanolamine phosphate; sn-Glycero-3-phosphoethanolamine; Phosphatidyl-N-methylethanolamine; Acetylcholine; Phosphatidylserine; Acylglycerone phosphate; 1-Acylglycerophosphoinositol; L-Serine-phosphoethanolamine; Phosphatidylglycerophosphate; 2-Acyl-sn-glycerol 3-phosphate; 1-Acyl-sn-glycero-3-phosphocholine; 2-Acyl-sn-glycero-3-phosphocholine; Phosphatidyl-N-dimethylethanolamine; 1-Acyl-sn-glycero-3-phosphoethanolamine; 3-(O-Geranylgeranyl)-sn-glycerol 1-phosphate; 2,3-Bis-(O-geranylgeranyl)-sn-glycerol 1-phosphate; 2-Acyl-sn-glycero-3-phosphoethanolamine; 2-Acyl-sn-glycero-3-phosphoserine; Aminoacyl-phosphatidylglycerol; Cardiolipin; Triethanolamine; Diethanolamine; Phosphodimethylethanolamine; CDP-2,3-bis-(O-geranylgeranyl)-sn-glycerol; 1-Acyl-sn-glycero-3-phosphoserine; 1-Acyl-sn-glycero-3-phosphoglycerol; Monolysocardiolipin; Diacylglycerylhomoserine; Diacylglyceryl-N,N,N-trimethylhomoserine; 2,3-Bis-(O-geranylgeranyl)-sn-glycero-1-phospho-L-serine; 2,3-Bis-(O-phytanyl)-sn-glycerol 1-phosphate; Heptaprenylglyceryl phosphate; Heptaprenylglycerol; Diacetylheptaprenylglycerol

Modules complete in this genome:
Phosphatidylethanolamine (PE) biosynthesis, PA => PS => PE (M00093)

Related pathways:
Glycolysis / Gluconeogenesis; Glycine, serine and threonine metabolism; Inositol phosphate metabolism; Pyruvate metabolism
